IMP biosynthesis via salvage pathway in Clostridium saccharobutylicum DSM 13864

Class: Purine metabolism. Proteins placed by automatic annotation (unreviewed entries).

Sub-pathway: IMP from hypoxanthine
Step 1 of 1: hypoxanthine phosphoribosyltransferase (EC 2.4.2.8). Genes: CLSA_c01370 (U5MKR1), hpt (CLSA_c11390, U5MNH8)
  IMP + diphosphate = hypoxanthine + 5-phospho-alpha-D-ribose 1-diphosphate [RHEA:17973]
  GMP + diphosphate = guanine + 5-phospho-alpha-D-ribose 1-diphosphate [RHEA:25424]
